Cyanoamino acid metabolism - Empedobacter brevis
KEGG pathway ebv00460
Organism: Empedobacter brevis (Prokaryotes > Bacteria > Bacteroidota > Empedobacter)
The steps and any description are KEGG's general ones. This genome's genes are matched to them by orthology.
Class: Metabolism > Metabolism of other amino acids

## Reactions
  L-Aspartate => L-Asparagine. ATP + L-Aspartate + Ammonia <=> AMP + Diphosphate + L-Asparagine (R00483, EC 6.3.1.1). Catalysed by aspartate--ammonia ligase: F0358_04550.
  L-Asparagine => L-Aspartate. L-Asparagine + H2O <=> L-Aspartate + Ammonia (R00485, EC 3.5.1.1). Catalysed by L-asparaginase: F0358_01435; L-asparaginase / beta-aspartyl-peptidase: F0358_10090.
  3-Cyano-L-alanine => gamma-Glutamyl-beta-cyanoalanine. 3-Cyano-L-alanine + L-Glutamate <=> gamma-Glutamyl-beta-cyanoalanine + H2O (R03970, EC 2.3.2.2). Catalysed by gamma-glutamyltranspeptidase / glutathione hydrolase: ggt (F0358_06610).
  3-Aminopropiononitrile => gamma-Glutamyl-beta-aminopropiononitrile. 3-Aminopropiononitrile + L-Glutamate <=> gamma-Glutamyl-beta-aminopropiononitrile + H2O (R03971, EC 2.3.2.2). Catalysed by gamma-glutamyltranspeptidase / glutathione hydrolase: ggt.
  Dhurrin => (S)-4-Hydroxymandelonitrile. Dhurrin + H2O <=> (S)-4-Hydroxymandelonitrile + beta-D-Glucose (R10035, EC 3.2.1.21). Catalysed by beta-glucosidase: F0358_14700.
  Glycine <=> L-Serine. 5,10-Methylenetetrahydrofolate + Glycine + H2O <=> Tetrahydrofolate + L-Serine (R00945, EC 2.1.2.1). Catalysed by glycine hydroxymethyltransferase: F0358_06730.
  Prunasin => Mandelonitrile. Prunasin + H2O <=> Mandelonitrile + D-Glucose (R02558, EC 3.2.1.21). Catalysed by beta-glucosidase: F0358_14700.
  Amygdalin => Prunasin. Prunasin + D-Glucose <=> Amygdalin + H2O (R02985, EC 3.2.1.21). Catalysed by beta-glucosidase: F0358_14700.
  Lotaustralin => (2R)-2-Hydroxy-2-methylbutanenitrile. Lotaustralin + H2O <=> (2R)-2-Hydroxy-2-methylbutanenitrile + beta-D-Glucose (R10039, EC 3.2.1.21). Catalysed by beta-glucosidase: F0358_14700.
  Linamarin => Acetone cyanohydrin. Linamarin + H2O <=> Acetone cyanohydrin + beta-D-Glucose (R10040, EC 3.2.1.21). Catalysed by beta-glucosidase: F0358_14700.
